MapMan bin: Nutrient uptake > phosphorus assimilation > phosphate uptake > phosphate transporter trafficking factor (PHF1)
Species: Aquilegia oxysepala
Database: MapMan bin assignment (PLAZA 5.0)
Identifier: 25.3.2.3
Parent bin: Nutrient uptake > phosphorus assimilation > phosphate uptake

Genes assigned to this bin (2):
- Aqoxy1G01026
- Aqoxy7G00061
